Pathway: Nitrogen metabolism - Natrinema thermotolerans
KEGG pathway hjt00910
Organism: Natrinema thermotolerans (Prokaryotes > Archaea > Methanobacteriota > Natrinema)
Derived from the reference map by orthology, which does not show that the pathway is active here.
Class: Metabolism > Energy metabolism

The biological process of the nitrogen cycle is a complex interplay among different microorganisms catalyzing different reactions, where nitrogen is found in various oxidation states ranging from +5 in nitrate to -3 in ammonia. The core nitrogen cycle involves four reduction pathways and two oxidation pathways. Nitrogen fixation is the process of reducing atmospheric molecular nitrogen to ammonia, a biologically useful reduced form incorporated into amino acids and other vital compounds. The ability of fixing atmospheric nitrogen by the nitrogenase enzyme complex is present in restricted prokaryotes (diazotrophs). The other reduction pathways are assimilatory nitrate reduction and dissimilatory nitrate reduction both for conversion to ammonia, and denitrification. Denitrification is a respiration in which nitrate or nitrite is reduced as a terminal electron acceptor under low oxygen or anoxic conditions, producing gaseous nitrogen compounds (N2, NO and N2O) to the atmosphere. The two oxidation pathways are nitrification and anaerobic ammonium oxidation (anammox). Nitrification is the oxidation of ammonia (NH3) with oxygen into nitrite followed by the oxidation of nitrite into nitrate. The first step is performed by ammonia-oxidizing microorganisms (e.g., Nitrosomonas and Nitrosococcus) and the second step by nitrite-oxidizing microorganisms (e.g., Nitrobacter). Anammox is a biochemical process of oxidizing ammonium (NH4+) into dinitrogen gas (N2) using nitrite as an electron acceptor. It occurs in the anammoxosome, a membrane bound compartment inside the cytoplasm, of anammox bacteria (e.g., Planctomycetes).

Assimilatory nitrate reduction, nitrate => ammonia (module M00531, complete in this genome):
1) Nitrate <=> Nitrite. Nitrite + Acceptor + H2O <=> Nitrate + Reduced acceptor (R00798, EC 1.7.99.-). Catalysed by nitrate reductase / nitrite oxidoreductase, alpha subunit: DVR14_02210; nitrate reductase / nitrite oxidoreductase, beta subunit: DVR14_02215; assimilatory nitrate reductase catalytic subunit: DVR14_10135.
2) Nitrite => Ammonia. Ammonia + 2 H2O + 6 Oxidized ferredoxin <=> Nitrite + 6 Reduced ferredoxin + 6 H+ (R00790, EC 1.7.7.1). Catalysed by ferredoxin-nitrite reductase: DVR14_08725, DVR14_10140, DVR14_12965.

Further reactions:
Nitrite => Nitric oxide. Nitric oxide + H2O + Ferricytochrome c <=> Nitrite + Ferrocytochrome c + H+ (R00783, EC 1.7.2.1). Catalysed by nitrite reductase (NO-forming): nirK (DVR14_01775), nirK (DVR14_12425); nitrite reductase (NO-forming) / hydroxylamine reductase: DVR14_02185.
Nitrite => Nitric oxide. Nitric oxide + H2O + Oxidized azurin <=> Nitrite + Reduced azurin + H+ (R00785, EC 1.7.2.1). Catalysed by nitrite reductase (NO-forming): nirK; nitrite reductase (NO-forming) / hydroxylamine reductase: DVR14_02185.
Nitrate => Nitrite. Nitrate + Hydroquinone <=> Nitrite + Quinone + H2O (R09497, EC 1.7.5.1). Catalysed by nitrate reductase / nitrite oxidoreductase, alpha subunit: DVR14_02210; nitrate reductase / nitrite oxidoreductase, beta subunit: DVR14_02215.
Ammonia => L-Glutamine. ATP + L-Glutamate + Ammonia <=> ADP + Orthophosphate + L-Glutamine (R00253, EC 6.3.1.2). Catalysed by glutamine synthetase: glnA (DVR14_11415), glnA (DVR14_14865).
L-Glutamine => L-Glutamate. 2 L-Glutamate + 2 Oxidized ferredoxin <=> L-Glutamine + 2-Oxoglutarate + 2 Reduced ferredoxin + 2 H+ (R00021, EC 1.4.7.1). Catalysed by glutamate synthase (ferredoxin): DVR14_11645.
L-Glutamate <=> Ammonia. L-Glutamate + NAD+ + H2O <=> 2-Oxoglutarate + Ammonia + NADH + H+ (R00243, EC 1.4.1.3). Catalysed by glutamate dehydrogenase (NAD(P)+): DVR14_04490, DVR14_13200, DVR14_14655.
L-Glutamate <=> Ammonia. L-Glutamate + NADP+ + H2O <=> 2-Oxoglutarate + Ammonia + NADPH + H+ (R00248, EC 1.4.1.3). Catalysed by glutamate dehydrogenase (NAD(P)+): DVR14_04490, DVR14_13200, DVR14_14655.
CO2 => HCO3-. HCO3- + H+ <=> CO2 + H2O (R10092, EC 4.2.1.1). Catalysed by carbonic anhydrase: DVR14_08340.
Hydroxylamine => Ammonia. Ammonia + NAD+ + H2O <=> Hydroxylamine + NADH + H+ (R00143, EC 1.7.99.1). Catalysed by nitrite reductase (NO-forming) / hydroxylamine reductase: DVR14_02185.

Other genes on the map:
DVR14_10385: MFS transporter [K02575]
DVR14_09000: cytochrome

Modules complete in this genome:
Assimilatory nitrate reduction, nitrate => ammonia (M00531)
